Organism: Gracilibacillus salitolerans. Proteins placed by automatic annotation (unreviewed entries).

Member: glycerol-3-phosphate dehydrogenase [NAD(P)(+)] (EC 1.1.1.94); glycerol-3-phosphate dehydrogenase (NAD(+)) (EC 1.1.1.8). Genes: gpsA (GI584_12495, A0A5Q2TLF6)
  sn-glycerol 3-phosphate + NAD(+) = dihydroxyacetone phosphate + NADH + H(+) [RHEA:11092]
  sn-glycerol 3-phosphate + NADP(+) = dihydroxyacetone phosphate + NADPH + H(+) [RHEA:11096]
Member: heptaprenylglyceryl phosphate synthase (EC 2.5.1.n9). Genes: pcrB (GI584_04130, A0A5Q2TGE0)
  sn-glycerol 1-phosphate + all-trans-heptaprenyl diphosphate = 3-heptaprenyl-sn-glycero-1-phosphate + diphosphate [RHEA:33495]

Pathway: glycerophospholipid metabolism (membrane lipid metabolism) in Gracilibacillus salitolerans.
